Mismatch repair - Geobacter anodireducens
KEGG pathway gao03430
Organism: Geobacter anodireducens (Prokaryotes > Bacteria > Thermodesulfobacteriota > Geobacter)
The steps and any description are KEGG's general ones. This genome's genes are matched to them by orthology.
Only part of this genome's gene assignments is listed here.
Class: Genetic Information Processing > Replication and repair

[Genes]
  A2G06_00010: DNA polymerase III subunit beta [K02338; EC 2.7.7.7]
  A2G06_06280: DNA polymerase III subunit delta [K02340; EC 2.7.7.7]
  A2G06_06170: AAA family ATPase [K02341; EC 2.7.7.7]
  A2G06_10080: DNA polymerase III subunit epsilon [K02342; EC 2.7.7.7]
  A2G06_16480: DNA polymerase III subunit epsilon [K02342; EC 2.7.7.7]
  A2G06_08115: exodeoxyribonuclease VII large subunit [K03601; EC 3.1.11.6]
  A2G06_08120: exodeoxyribonuclease VII small subunit [K03602; EC 3.1.11.6]
  A2G06_00215: ATP-dependent DNA helicase PcrA [K03657; EC 5.6.2.4]
